Organism: Erigeron canadensis
Source: MapMan bin assignment (PLAZA 5.0)

Genes assigned to this bin (2):
- ECA246G2366
- ECA238G1652

MapMan bin: RNA processing > pre-mRNA splicing > U2-type-intron-specific major spliceosome > U2 small nuclear ribonucleoprotein particle (snRNP) > pre-mRNA splicing factor (SF1)
Identifier: 16.2.1.2.9
Parent bin: RNA processing > pre-mRNA splicing > U2-type-intron-specific major spliceosome > U2 small nuclear ribonucleoprotein particle (snRNP)
